allantoin degradation to glyoxylate II

Organism: Helianthus annuus
Source: SunflowerCyc enzyme list, placed on PMN pathways by enzyme name (computationally predicted pathway/genome database)

Identifier: PWY-5692
Pathway class: Allantoin Degradation
Sub-pathways: allantoin degradation to ureidoglycolate II (ammonia producing)
Evidence in the reference record: experimental
References: PMID 10860551

Summary (from the reference record of this pathway):
As part of the allantoin degradation pathway, allantoate can be converted to S-ureidoglycolate in two routes. In one route (EC 3.5.3.4) the nitrogen is liberated as urea and in the other (EC 3.5.3.9) it is liberated as ammonia (the later route is performed in two steps, via the intermediate a (-)-ureidoglycine). In addition, there are two possible routes from S-ureidoglycolate to glyoxylate: In one route (EC 4.3.2.3) nitrogen is liberated as urea, and the other (EC 3.5.3.19) it is liberated as ammonia. There has been an ongoing debate which of these routes is used by the soy bean plant Glycine max. Early reports found that different cultivars were utilizing different routes [PMID 16664492, 16664133, 16665292, 16666035, 10944160]. Specifically, [PMID 16666035] reported that this plant is the first organism in which the whole pathway proceeds without production of urea, and this pathway is described here. It should be noted that a later study questioned this statement, suggesting that the previous investigations may have been misled by side effects of the enzyme inhibitor used. That study proposed that both cultivars are utilizing the same degradation pathway, in which the route from allantoate to S-ureidoglycolate involves the production of ammonia, while the conversion of S-ureidoglycolate to glyoxylate was carried out by EC 4.3.2.3, resulting in production of urea [PMID 15020640] (see allantoin degradation to glyoxylate III).

Reaction steps:
[allantoin degradation to ureidoglycolate II (ammonia producing)]
1. (S)-(+)-allantoin [out] + H+ [out] => (S)-(+)-allantoin [in] + H+ [in] (TRANS-RXN0-444; location: inner membrane (sensu Gram-negative Bacteria))
   no enzyme is linked to this step in the database
2. (S)-(+)-allantoin + H2O => H+ + allantoate (EC 3.5.2.5; ALLANTOINASE-RXN)
   enzyme: allantoinase, encoded by HanXRQChr16g0505061, HanXRQChr04g0124101
3. 2 H+ + allantoate + H2O => (S)-ureidoglycine + ammonium + CO2 (EC 3.5.3.9; ALLANTOATE-DEIMINASE-RXN)
   enzyme: allantoate amidohydrolase, encoded by HanXRQChr12g0378241
4. (S)-ureidoglycine + H2O => (S)-ureidoglycolate + ammonium (EC 3.5.3.26; URUR-RXN)
   enzyme: (S)-ureidoglycine aminohydrolase, encoded by HanXRQChr17g0534011
5. 2 H+ + H2O + (S)-ureidoglycolate => 2 ammonium + CO2 + glyoxylate (EC 3.5.1.116; UREIDOGLYCOLATE-HYDROLASE-RXN)
   enzyme: ureidoglycolate amidohydrolase, encoded by HanXRQChr12g0386131

Genes (5): HanXRQChr16g0505061, HanXRQChr04g0124101, HanXRQChr12g0378241, HanXRQChr17g0534011, HanXRQChr12g0386131
